Phosphatidylethanolamine biosynthesis in Geoalkalibacter ferrihydriticus DSM 17813

Class: Phospholipid metabolism. Proteins placed by automatic annotation (unreviewed entries).

Sub-pathway: phosphatidylethanolamine from CDP-diacylglycerol
Step 2 of 2: phosphatidylserine decarboxylase (EC 4.1.1.65). Genes: psd (GFER_10595, A0A0C2HHY8)
  a 1,2-diacyl-sn-glycero-3-phospho-L-serine + H(+) = a 1,2-diacyl-sn-glycero-3-phosphoethanolamine + CO2 [RHEA:20828]
